EMBL GEMs Paenibacillus gorillae: Pyruvate metabolism
Organism: Paenibacillus gorillae
6 reactions and 3 genes.
The model file names no subsystems; reactions are grouped by the subsystem or pathway that their identifiers have in BiGG, VMH, KEGG or MetaCyc, so a group may be only a fragment of its pathway.

- Acetate + ATP <-> Acetyl phosphate + ADP in the cytosol. Acetate kinase (EC 2.7.2.15), encoded by WP_042162425.1.
- Acetate + ATP + Coenzyme A -> Acetyl-CoA + AMP + Diphosphate in the cytosol. Acetyl-CoA synthetase (EC 6.2.1.1), encoded by WP_042160027.1.
- Acetol + H+ + Nicotinamide adenine dinucleotide phosphate - reduced -> (S)-Propane-1,2-diol + Nicotinamide adenine dinucleotide phosphate in the cytosol. Aldose reductase (acetol), no gene assigned.
- L-Lactate <-> D-Lactate in the cytosol. Lactate racemase (EC 5.1.2.1), no gene assigned.
- Acetaldehyde + H+ + Nicotinamide adenine dinucleotide - reduced -> Ethanol + Nicotinamide adenine dinucleotide in the cytosol. Alcohol dehydrogenase  reverse rxn  acetaldehyde   ethanol (EC 1.1.1.71), encoded by WP_081735112.1.
- Ethanol + Nicotinamide adenine dinucleotide <-> Acetaldehyde + H+ + Nicotinamide adenine dinucleotide - reduced in the cytosol. Alcohol dehydrogenase (ethanol) (EC 1.1.1.71), encoded by WP_081735112.1.

Genes: WP_042162425.1, WP_042160027.1, WP_081735112.1